Fructose and mannose metabolism - Streptantibioticus cattleyicolor NRRL 8057 = DSM 46488
KEGG pathway scy00051
Organism: Streptantibioticus cattleyicolor NRRL 8057 = DSM 46488 (Prokaryotes > Bacteria > Actinomycetota > Streptantibioticus)
The steps and any description are KEGG's general ones. This genome's genes are matched to them by orthology.
Class: Metabolism > Carbohydrate metabolism

GDP-Man biosynthesis, Fru-6P => GDP-Man (module M01000, complete in this genome):
1) D-Fructose 6-phosphate <=> D-Mannose 6-phosphate. D-Mannose 6-phosphate <=> D-Fructose 6-phosphate (R00772, EC 5.3.1.8). Catalysed by mannose-6-phosphate isomerase: SCATT_20150.
2) D-Mannose 6-phosphate <=> D-Mannose 1-phosphate (R01818, EC 5.4.2.8). Catalysed by phosphomannomutase: SCATT_20170, SCATT_37970; mannose-1-phosphate guanylyltransferase / phosphomannomutase: SCATT_07240, SCATT_57920.
3) D-Mannose 1-phosphate => GDP-mannose. GTP + D-Mannose 1-phosphate <=> Diphosphate + GDP-mannose (R00885, EC 2.7.7.13). Catalysed by mannose-1-phosphate guanylyltransferase: SCATT_42290; mannose-1-phosphate guanylyltransferase / phosphomannomutase: SCATT_07240, SCATT_57920.

Further reactions:
  D-Fructose => D-Fructose 6-phosphate. ATP + D-Fructose <=> ADP + D-Fructose 6-phosphate (R00760, EC 2.7.1.4). Catalysed by fructokinase: SCATT_25720, SCATT_p05400.
  D-Fructose 6-phosphate => D-Fructose 1,6-bisphosphate. ATP + D-Fructose 6-phosphate <=> ADP + D-Fructose 1,6-bisphosphate (R00756, EC 2.7.1.11). Catalysed by ATP-dependent phosphofructokinase / diphosphate-dependent phosphofructokinase: SCATT_03410, SCATT_12470, SCATT_42340.
  D-Fructose 1,6-bisphosphate => D-Fructose 6-phosphate. D-Fructose 1,6-bisphosphate + H2O <=> D-Fructose 6-phosphate + Orthophosphate (R00762, EC 3.1.3.11). Catalysed by fructose-1,6-bisphosphatase II: SCATT_39010.
  D-Fructose 6-phosphate <=> D-Fructose 1,6-bisphosphate. Diphosphate + D-Fructose 6-phosphate <=> Orthophosphate + D-Fructose 1,6-bisphosphate (R00764, EC 2.7.1.90). Catalysed by ATP-dependent phosphofructokinase / diphosphate-dependent phosphofructokinase: SCATT_03410, SCATT_12470, SCATT_42340.
  D-Fructose 1,6-bisphosphate <=> D-Glyceraldehyde 3-phosphate. D-Fructose 1,6-bisphosphate <=> Glycerone phosphate + D-Glyceraldehyde 3-phosphate (R01068, EC 4.1.2.13). Catalysed by fructose-bisphosphate aldolase, class II: SCATT_24430, SCATT_33160, SCATT_p12900.
  D-Glyceraldehyde 3-phosphate <=> Glycerone phosphate (R01015, EC 5.3.1.1). Catalysed by triosephosphate isomerase (TIM): SCATT_10990.
  D-Fructose 1-phosphate <=> Glycerone phosphate + D-Glyceraldehyde (R02568, EC 4.1.2.13). Catalysed by fructose-bisphosphate aldolase, class II: SCATT_24430, SCATT_33160, SCATT_p12900.
  D-Mannose => D-Mannose 6-phosphate. Protein N(pi)-phospho-L-histidine + D-Mannose <=> Protein histidine + D-Mannose 6-phosphate (R02630, EC 2.7.1.191). Catalysed by mannose PTS system EIIBCA component: SCATT_20120.
  alpha-D-Glucose <=> D-Fructose (R00878, EC 5.3.1.5). Catalysed by xylose isomerase: SCATT_01010.
  D-Sorbitol => alpha-D-Glucose. D-Sorbitol + Oxygen <=> alpha-D-Glucose + Hydrogen peroxide (R11620, EC 1.1.3.41). Catalysed by alditol oxidase: SCATT_p05820.
  L-Fuculose 1-phosphate => (S)-Lactaldehyde + Glycerone phosphate. L-Fuculose 1-phosphate <=> Glycerone phosphate + (S)-Lactaldehyde (R02262, EC 4.1.2.17). Catalysed by L-fuculose-phosphate aldolase: SCATT_10350.
  D-Allose 6-phosphate <=> D-Allulose 6-phosphate (R09030, EC 5.3.1.6). Catalysed by ribose 5-phosphate isomerase B: SCATT_17430, SCATT_39380.
  D-Mannitol 1-phosphate <=> Mannitol. D-Mannitol 1-phosphate + H2O <=> Mannitol + Orthophosphate (R02167, EC 3.1.3.22). Catalysed by mannitol-1-/sugar-/sorbitol-6-phosphatase: SCATT_14530, SCATT_52590.

Compounds on the reference map, across all species:
D-Fructose 6-phosphate; D-Fructose; GDP-mannose; Glycerone phosphate; D-Glyceraldehyde 3-phosphate; D-Mannose; (S)-Lactate; L-Sorbose; alpha-D-Glucose; D-Mannose 6-phosphate; GDP-L-fucose; D-Fructose 1,6-bisphosphate; Mannitol; (S)-Lactaldehyde; Mannan; L-Rhamnose; D-Glyceraldehyde; D-Mannose 1-phosphate; D-Mannitol 1-phosphate; beta-D-Fructose 2,6-bisphosphate; D-Sorbitol; L-Rhamnulose; GDP-D-mannuronate; L-Fucose; D-Fructose 1-phosphate; Sorbitol 6-phosphate; L-Fuculose 1-phosphate; L-Rhamnulose 1-phosphate; GDP-4-dehydro-6-deoxy-D-mannose; Fructan; D-Allose; L-Fuconate; L-Fuculose; (Alginate)n; L-Rhamnonate; L-Rhamnofuranose; 1,4-beta-D-Mannan; Sorbose 1-phosphate; D-Allose 6-phosphate; GDP-6-deoxy-D-talose; L-Fucose 1-phosphate; L-Rhamnono-1,4-lactone; GDP-6-deoxy-D-mannose; beta-D-Fructose 2-phosphate; 2-Dehydro-3-deoxy-L-fuconate; 2-Dehydro-3-deoxy-L-rhamnonate; (beta-D-Mannuronate)n; Oligouronide with 4-deoxy-alpha-L-erythro-hex-4-enopyranuronosyl group; ADP-mannose; 2-(alpha-D-Mannosyl)-3-phosphoglycerate; 2-O-(alpha-D-Mannosyl)-D-glycerate; L-Fucono-1,5-lactone; D-Allulose 6-phosphate; 2,4-Diketo-3-deoxy-L-fuconate; beta-L-Fucopyranose

Modules complete in this genome:
  GDP-Man biosynthesis, Fru-6P => GDP-Man (M01000)

Related pathways:
  Glycolysis / Gluconeogenesis; Galactose metabolism; Ascorbate and aldarate metabolism; Amino sugar and nucleotide sugar metabolism; Pyruvate metabolism
